Isoleucine, leucine, valine biosynthesis in Rickettsia prowazekii Madrid E

Genome GCF_000195735.1 (Alphaproteobacteria); 3 of 11 orthologous groups present.

- IlvA, Threonine deaminase (COG1171; EC 4.3.1.19): RP_RS02270 (WP_004597675.1, 333 aa)
  L-threonine = 2-oxobutanoate + NH4(+)
- IlvE, Branched-chain amino acid aminotransferase (COG0115; EC 2.6.1.42): RP_RS02165 (WP_010886293.1, 290 aa)
  L-leucine + 2-oxoglutarate = 4-methyl-2-oxopentanoate + L-glutamate
- AspB, Alanine aminotransferase (COG0436; EC 2.6.1.2): RP_RS00455 (WP_014411730.1, 399 aa)
  L-alanine + 2-oxoglutarate = pyruvate + L-glutamate
Not found in this genome: IlvB (COG0028), IlvH (COG0440), IlvC (COG0059), IlvD (COG0129), LeuA (COG0119), LeuC (COG0065), LeuD (COG0066), TyrB (COG1448)
